L-homocysteine biosynthesis in Novosphingobium chloroacetimidivorans

Class: Amino-acid biosynthesis. Proteins placed by automatic annotation (unreviewed entries).

Sub-pathway: L-homocysteine from S-adenosyl-L-homocysteine
Step 1 of 1: adenosylhomocysteinase (EC 3.13.2.1). Genes: ahcY (HNO88_003152, A0A7W7NY35)
  S-adenosyl-L-homocysteine + H2O = L-homocysteine + adenosine [RHEA:21708]
